Pathway: Ascorbate and aldarate metabolism - Citromicrobium sp. JL477
KEGG pathway cij00053
Organism: Citromicrobium sp. JL477 (Prokaryotes > Bacteria > Alphaproteobacteria > Citromicrobium)
The steps and any description are KEGG's general ones. This genome's genes are matched to them by orthology.
Only part of this genome's gene assignments is listed here.
Class: Metabolism > Carbohydrate metabolism

## Reactions
UDP-glucuronate <=> UDP-D-galacturonate (R01385, EC 5.1.3.6). Catalysed by UDP-glucuronate 4-epimerase: WG74_02955.
D-Glucuronolactone <=> D-Glucarate. D-Glucuronolactone + NAD+ + 2 H2O <=> D-Glucarate + NADH + H+ (R02957, EC 1.2.1.3). Catalysed by aldehyde dehydrogenase (NAD+): WG74_06035, WG74_06050.
2,5-Dioxopentanoate <=> 2-Oxoglutarate. 2,5-Dioxopentanoate + NADP+ + H2O <=> 2-Oxoglutarate + NADPH + H+ (R00264, EC 1.2.1.3). Catalysed by aldehyde dehydrogenase (NAD+): WG74_06035, WG74_06050.

## Modules complete in this genome
UDP-GlcA/GalA biosynthesis, UDP-Glc => UDP-GlcA => UDP-GalA (M00999)
